MapMan bin: Photosynthesis > calvin cycle > ribulose-1,5-bisphosphat carboxylase/oxygenase (RuBisCo) activity
Species: Saccharum spontaneum
Database: MapMan bin assignment (PLAZA 5.0)
Identifier: 1.2.1
Parent bin: Photosynthesis > calvin cycle
Child terms with annotated genes: Photosynthesis > calvin cycle > ribulose-1,5-bisphosphat carboxylase/oxygenase (RuBisCo) activity > RuBisCo heterodimer (3); Photosynthesis > calvin cycle > ribulose-1,5-bisphosphat carboxylase/oxygenase (RuBisCo) activity > RuBisCo assembly (55); Photosynthesis > calvin cycle > ribulose-1,5-bisphosphat carboxylase/oxygenase (RuBisCo) activity > RuBisCo regulation (20)

Photosynthesis > calvin cycle > ribulose-1,5-bisphosphat carboxylase/oxygenase (RuBisCo) activity > RuBisCo heterodimer (3):
Sspon.05G0029850-1B, Sspon.05G0029850-2C, Sspon.05G0029850-3D

Photosynthesis > calvin cycle > ribulose-1,5-bisphosphat carboxylase/oxygenase (RuBisCo) activity > RuBisCo assembly (55):
Sspon.01G0006560-1A, Sspon.05G0000680-2D, Sspon.04G0002180-2D, Sspon.02G0013970-1A, Sspon.01G0030800-2D, Sspon.02G0013970-1T, Sspon.01G0033710-2B, Sspon.08G0022500-3D, Sspon.04G0002180-1A, Sspon.01G0033710-1P, Sspon.01G0031600-1A, Sspon.06G0006260-3D, Sspon.08G0022490-1B, Sspon.07G0014170-1A, Sspon.02G0019040-2D, Sspon.02G0013970-2C, Sspon.08G0024130-1B, Sspon.02G0004800-1P, Sspon.05G0000680-1A, Sspon.08G0024130-1P, Sspon.01G0014920-2B, Sspon.07G0010360-3D, Sspon.01G0014920-4D, Sspon.01G0031600-3D, Sspon.07G0010360-2B,
Sspon.01G0033710-2P, Sspon.01G0033710-1A, Sspon.04G0017470-2D, Sspon.05G0030200-1B, Sspon.04G0021090-1A, Sspon.01G0014920-3C, Sspon.02G0050640-1C, Sspon.08G0022480-2C, Sspon.02G0004800-1A, Sspon.01G0006560-2B, Sspon.06G0006260-1A, Sspon.04G0002180-1P, Sspon.07G0014170-2B, Sspon.06G0006260-2B, Sspon.01G0031600-2B, Sspon.02G0004800-2D, Sspon.06G0006260-1P, Sspon.01G0006560-3C, Sspon.08G0022480-1B, Sspon.04G0021090-2D, Sspon.01G0033710-3D, Sspon.08G0024130-2D, Sspon.01G0006560-4D, Sspon.01G0030800-1A, Sspon.04G0021080-1A,
Sspon.02G0019040-1A, Sspon.01G0014920-1A, Sspon.04G0017470-1A, Sspon.04G0021080-2B, Sspon.07G0014170-3C

Photosynthesis > calvin cycle > ribulose-1,5-bisphosphat carboxylase/oxygenase (RuBisCo) activity > RuBisCo regulation (20):
- Sspon.01G0016520-1A
- Sspon.02G0014840-1A
- Sspon.02G0014840-1P
- Sspon.02G0037970-1B
- Sspon.02G0037970-2C
- Sspon.02G0037970-3D
- Sspon.05G0019600-1A
- Sspon.05G0019600-2B
- Sspon.05G0019600-3D
- Sspon.05G0019610-1A
- Sspon.05G0019610-2D
- Sspon.06G0007800-2C
- Sspon.06G0014420-1A
- Sspon.06G0014420-2B
- Sspon.06G0014420-3C
- Sspon.06G0014420-4D
- Sspon.06G0027830-1B
- Sspon.06G0027830-2C
- Sspon.06G0027830-3D
- Sspon.06G0036110-1D
